A KEGG organism pathway
Organism: Exiguobacterium profundum (Prokaryotes > Bacteria > Bacilli > Exiguobacterium)
Genes are placed on KEGG's reference pathway by orthology. The organism may not use every step.

[Reactions]
- 2-Oxo-3-hydroxy-4-phosphobutanoate <=> O-Phospho-4-hydroxy-L-threonine. O-Phospho-4-hydroxy-L-threonine + 2-Oxoglutarate <=> 2-Oxo-3-hydroxy-4-phosphobutanoate + L-Glutamate (R05085, EC 2.6.1.52). Catalysed by phosphoserine aminotransferase: serC (OE059_05740).
- D-Ribose 5-phosphate + D-Glyceraldehyde 3-phosphate + L-Glutamine => Pyridoxal phosphate. D-Ribose 5-phosphate + D-Glyceraldehyde 3-phosphate + L-Glutamine <=> Pyridoxal phosphate + L-Glutamate + 3 H2O + Orthophosphate (R10089, EC 4.3.3.6). Catalysed by pyridoxal 5'-phosphate synthase pdxS subunit: pdxS (OE059_00075); pyridoxal 5'-phosphate synthase pdxT subunit: pdxT (OE059_00080).
- Pyridoxal => Pyridoxal phosphate. ATP + Pyridoxal <=> ADP + Pyridoxal phosphate (R00174, EC 2.7.1.35). Catalysed by pyridoxine kinase: pdxK (OE059_13825).
- Pyridoxine => Pyridoxine phosphate. ATP + Pyridoxine <=> ADP + Pyridoxine phosphate (R01909, EC 2.7.1.35). Catalysed by pyridoxine kinase: pdxK.
- Pyridoxamine => Pyridoxamine phosphate. ATP + Pyridoxamine <=> ADP + Pyridoxamine phosphate (R02493, EC 2.7.1.35). Catalysed by pyridoxine kinase: pdxK.

Name of this pathway: Vitamin B6 metabolism - Exiguobacterium profundum
KEGG pathway epf00750
Class: Metabolism > Metabolism of cofactors and vitamins

[Modules complete in this genome]
- Pyridoxal phosphate biosynthesis, R5P + glyceraldehyde-3P + glutamine => pyridoxal-P (M00916)
